Nitrogen metabolism - Pseudarthrobacter phenanthrenivorans
KEGG pathway apn00910
Organism: Pseudarthrobacter phenanthrenivorans (Prokaryotes > Bacteria > Actinomycetota > Pseudarthrobacter)
Projected from a reference pathway through KEGG orthologs, so not all of it need apply to this organism.
Class: Metabolism > Energy metabolism

Assimilatory nitrate reduction, nitrate => ammonia (module M00531, complete in this genome)
1. Nitrate <=> Nitrite. Nitrite + Acceptor + H2O <=> Nitrate + Reduced acceptor (R00798, EC 1.7.99.-). Catalysed by assimilatory nitrate reductase electron transfer subunit: Asphe3_12760; nitrate reductase / nitrite oxidoreductase, alpha subunit: Asphe3_35240; nitrate reductase / nitrite oxidoreductase, beta subunit: Asphe3_35230; assimilatory nitrate reductase catalytic subunit: Asphe3_12770; nitrate reductase gamma subunit: Asphe3_35210.
2. Nitrite => Ammonia. Ammonia + 3 NAD+ + 2 H2O <=> Nitrite + 3 NADH + 3 H+ (R00787, EC 1.7.1.15, 1.7.1.4). Catalysed by nitrite reductase (NADH) large subunit: Asphe3_12630; nitrite reductase (NADH) small subunit: Asphe3_12640; nitrite reductase [NAD(P)H] small subunit: Asphe3_31980; nitrite reductase [NAD(P)H] large subunit: Asphe3_31990. Alternatively: Ammonia + 3 NADP+ + 2 H2O <=> Nitrite + 3 NADPH + 3 H+ (R00789, EC 1.7.1.4). Catalysed by nitrite reductase [NAD(P)H] small subunit: Asphe3_31980; nitrite reductase [NAD(P)H] large subunit: Asphe3_31990.

Further reactions
Nitrate => Nitrite. Nitrate + Hydroquinone <=> Nitrite + Quinone + H2O (R09497, EC 1.7.5.1). Catalysed by nitrate reductase / nitrite oxidoreductase, alpha subunit: Asphe3_35240; nitrate reductase / nitrite oxidoreductase, beta subunit: Asphe3_35230; nitrate reductase gamma subunit: Asphe3_35210.
Ammonia => L-Glutamine. ATP + L-Glutamate + Ammonia <=> ADP + Orthophosphate + L-Glutamine (R00253, EC 6.3.1.2). Catalysed by glutamine synthetase: Asphe3_15720, Asphe3_15760.
L-Glutamate <=> Ammonia. L-Glutamate + NAD+ + H2O <=> 2-Oxoglutarate + Ammonia + NADH + H+ (R00243, EC 1.4.1.2). Catalysed by glutamate dehydrogenase: Asphe3_25680.
L-Glutamate <=> Ammonia. L-Glutamate + NADP+ + H2O <=> 2-Oxoglutarate + Ammonia + NADPH + H+ (R00248, EC 1.4.1.13, 1.4.1.4). Catalysed by glutamate dehydrogenase (NADP+): Asphe3_36540; glutamate synthase (NADPH) large chain: Asphe3_16710; glutamate synthase (NADPH) small chain: Asphe3_16720.
L-Glutamine => L-Glutamate. 2 L-Glutamate + NADP+ <=> L-Glutamine + 2-Oxoglutarate + NADPH + H+ (R00114, EC 1.4.1.13). Catalysed by glutamate synthase (NADPH) large chain: Asphe3_16710; glutamate synthase (NADPH) small chain: Asphe3_16720.
CO2 => HCO3-. HCO3- + H+ <=> CO2 + H2O (R10092, EC 4.2.1.1). Catalysed by carbonic anhydrase: Asphe3_12100.
2-Nitropropane => Nitrite. Ethylnitronate + Oxygen + Reduced FMN <=> Acetaldehyde + Nitrite + FMN + H2O (R00025, EC 1.13.12.16). Catalysed by nitronate monooxygenase: Asphe3_34030.

Other genes on the map
Asphe3_12780: nitrite extrusion protein, nitrite facilitator [K02575]
Asphe3_35200: nitrate/nitrite transporter [K02575]

Modules complete in this genome
Assimilatory nitrate reduction, nitrate => ammonia (M00531)
Dissimilatory nitrate reduction, nitrate => ammonia (M00530)
